Alpha-ribazole biosynthesis in Aquimarina intermedia

Class: Nucleoside biosynthesis. Proteins placed by automatic annotation (unreviewed entries).

Sub-pathway: alpha-ribazole from 5,6-dimethylbenzimidazole
Step 1 of 2: nicotinate-nucleotide--dimethylbenzimidazole phosphoribosyltransferase (EC 2.4.2.21). Genes: cobT (BD809_108118, A0A5S5BZC9)
  5,6-dimethylbenzimidazole + nicotinate beta-D-ribonucleotide = alpha-ribazole 5'-phosphate + nicotinate + H(+) [RHEA:11196]
